A KEGG organism pathway
Organism: Bradyrhizobium guangdongense (Prokaryotes > Bacteria > Alphaproteobacteria > Bradyrhizobium)
Derived from the reference map by orthology, which does not show that the pathway is active here.

Reaction sequence 1
(1) 5-Phospho-alpha-D-ribose 1-diphosphate <=> 1-(5-Phospho-D-ribosyl)-ATP. 1-(5-Phospho-D-ribosyl)-ATP + Diphosphate <=> ATP + 5-Phospho-alpha-D-ribose 1-diphosphate (R01071, EC 2.4.2.17). Catalysed by ATP phosphoribosyltransferase: X265_31915; ATP phosphoribosyltransferase regulatory subunit: X265_31910.
(2) 1-(5-Phospho-D-ribosyl)-ATP => Phosphoribosyl-AMP. 1-(5-Phospho-D-ribosyl)-ATP + H2O <=> Phosphoribosyl-AMP + Diphosphate (R04035, EC 3.6.1.31). Catalysed by phosphoribosyl-ATP pyrophosphohydrolase: X265_00970, hisE (X265_05610).
(3) Phosphoribosyl-AMP => 5-(5-Phospho-D-ribosylaminoformimino)-1-(5-phosphoribosyl)-imidazole-4-carboxamide. Phosphoribosyl-AMP + H2O <=> 5-(5-Phospho-D-ribosylaminoformimino)-1-(5-phosphoribosyl)-imidazole-4-carboxamide (R04037, EC 3.5.4.19). Catalysed by phosphoribosyl-AMP cyclohydrolase: X265_16015.
(4) 5-(5-Phospho-D-ribosylaminoformimino)-1-(5-phosphoribosyl)-imidazole-4-carboxamide <=> N-(5'-Phospho-D-1'-ribulosylformimino)-5-amino-1-(5''-phospho-D-ribosyl)-4-imidazolecarboxamide (R04640, EC 5.3.1.16). Catalysed by phosphoribosylformimino-5-aminoimidazole carboxamide ribotide isomerase: X265_00980.
(5) N-(5'-Phospho-D-1'-ribulosylformimino)-5-amino-1-(5''-phospho-D-ribosyl)-4-imidazolecarboxamide => D-erythro-1-(Imidazol-4-yl)glycerol 3-phosphate. N-(5'-Phospho-D-1'-ribulosylformimino)-5-amino-1-(5''-phospho-D-ribosyl)-4-imidazolecarboxamide + L-Glutamine <=> D-erythro-1-(Imidazol-4-yl)glycerol 3-phosphate + 1-(5'-Phosphoribosyl)-5-amino-4-imidazolecarboxamide + L-Glutamate (R04558, EC 4.3.2.10). Catalysed by imidazole glycerol-phosphate synthase subunit HisF: X265_00975, X265_13800; imidazole glycerol-phosphate synthase subunit HisH: X265_00985, X265_13795.
(6) D-erythro-1-(Imidazol-4-yl)glycerol 3-phosphate => 3-(Imidazol-4-yl)-2-oxopropyl phosphate. D-erythro-1-(Imidazol-4-yl)glycerol 3-phosphate <=> 3-(Imidazol-4-yl)-2-oxopropyl phosphate + H2O (R03457, EC 4.2.1.19). Catalysed by imidazoleglycerol-phosphate dehydratase: X265_00995.
(7) 3-(Imidazol-4-yl)-2-oxopropyl phosphate <=> L-Histidinol phosphate. L-Histidinol phosphate + 2-Oxoglutarate <=> 3-(Imidazol-4-yl)-2-oxopropyl phosphate + L-Glutamate (R03243, EC 2.6.1.9). Catalysed by histidinol-phosphate aminotransferase: hisC (X265_37110), X265_32960.
(8) L-Histidinol phosphate => L-Histidinol. L-Histidinol phosphate + H2O <=> L-Histidinol + Orthophosphate (R03013, EC 3.1.3.15). Catalysed by histidinol-phosphatase: hisN (X265_32415).
(9) L-Histidinol => L-Histidinal. L-Histidinol + NAD+ <=> L-Histidinal + NADH + H+ (R03012, EC 1.1.1.23). Catalysed by histidinol dehydrogenase: hisD (X265_05065).
(10) L-Histidinal => L-Histidine. L-Histidinal + H2O + NAD+ <=> L-Histidine + NADH + H+ (R01163, EC 1.1.1.23). Catalysed by histidinol dehydrogenase: hisD.

Reaction sequence 2 (genes listed for only part of it)
(1) L-Histidine => Urocanate. L-Histidine <=> Urocanate + Ammonia (R01168, EC 4.3.1.3). Catalysed by histidine ammonia-lyase: hutH (X265_11090).
(2) Urocanate => 4-Imidazolone-5-propanoate. 4-Imidazolone-5-propanoate <=> Urocanate + H2O (R02914, EC 4.2.1.49). Catalysed by urocanate hydratase: X265_11095.
(3) 4-Imidazolone-5-propanoate => N-Formimino-L-glutamate. 4-Imidazolone-5-propanoate + H2O <=> N-Formimino-L-glutamate (R02288, EC 3.5.2.7). Catalysed by imidazolonepropionase: X265_11085.
(4) N-Formimino-L-glutamate => N-Formyl-L-glutamate. N-Formimino-L-glutamate + H2O <=> N-Formyl-L-glutamate + Ammonia (R02286, EC 3.5.3.13). Catalysed by formimidoylglutamate deiminase: X265_11080.
(5) N-Formyl-L-glutamate => L-Glutamate. Reaction R00525. No gene is listed for this step.

Further reactions
* L-Histidine => Hercynine. L-Histidine + 3 S-Adenosyl-L-methionine + H+ <=> Hercynine + 3 S-Adenosyl-L-homocysteine (R01169, EC 2.1.1.44). Catalysed by L-histidine Nalpha-methyltransferase: egtD (X265_15080).
* Imidazole-4-acetaldehyde => Imidazole-4-acetate. Imidazole-4-acetaldehyde + NAD+ + H2O <=> Imidazole-4-acetate + NADH + H+ (R04065, EC 1.2.1.3). Catalysed by aldehyde dehydrogenase (NAD+): X265_24445, X265_26795, X265_11010, X265_32265.
* N-Methylhistamine => Methylimidazole acetaldehyde. N-Methylhistamine + H2O + Oxygen <=> Methylimidazole acetaldehyde + Ammonia + Hydrogen peroxide (R04674, EC 1.4.3.4). Catalysed by monoamine oxidase: X265_01555.

The pathway described above: Histidine metabolism - Bradyrhizobium guangdongense
KEGG pathway bgq00340
Class: Metabolism > Amino acid metabolism

Modules complete in this genome
* Histidine biosynthesis, PRPP => histidine (M00026)
